One subsystem of EMBL GEMs Geminicoccus roseus DSM 18922, a genome-scale metabolic model of Geminicoccus roseus DSM 18922: 6 reactions and 5 genes.
The model file names no subsystems; reactions are grouped by the subsystem or pathway that their identifiers have in BiGG, VMH, KEGG or MetaCyc, so a group may be only a fragment of its pathway.

1. Benzoylsuccinyl-CoA thiolase
   Coenzyme A + 4 H+ + O-Succinylbenzoyl-CoA ⇌ Succinyl-CoA + Benzoyl-CoA  (cytosol)

2. Succinyl:4-hydroxybenzoate CoA transferase
   4-Hydroxybenzoate + Succinyl-CoA ⇌ Succinate + 4 hydroxybenoyl CoA  (cytosol)

3. 4-hydroxybenzoylCoA reducatse
   6 H+ + 4 hydroxybenoyl CoA + Ferredoxin (reduced form 4:2) → H2O + Benzoyl-CoA + Ferredoxin (oxidized form 4:2)  (cytosol)
   Genes: WP_027133108.1 and WP_027135365.1 and WP_027136136.1

4. Benzyl alcohol dehydrogenase, EC 1.1.1.90
   Nicotinamide adenine dinucleotide + Benzyl alcohol ⇌ H+ + Nicotinamide adenine dinucleotide - reduced + Benzaldehyde  (cytosol)
   Genes: WP_027134605.1

5. Benzaldehyde dehydrogenase, EC 1.2.1.29
   H2O + Nicotinamide adenine dinucleotide + Benzaldehyde → 2 H+ + Nicotinamide adenine dinucleotide - reduced + Benzoate  (cytosol)
   Genes: WP_027134169.1

6. VNDH 2, EC 1.2.1.64
   H2O + Nicotinamide adenine dinucleotide + 4-Hydroxybenzaldehyde → 4-Hydroxybenzoate + 2 H+ + Nicotinamide adenine dinucleotide - reduced  (cytosol)
   Genes: WP_027134169.1

Genes: WP_027133108.1, WP_027135365.1, WP_027136136.1, WP_027134605.1, WP_027134169.1

Subsystem: Aromatic Compound degradation